EMBL GEMs Nesiotobacter exalbescens DSM 16456: Transport, Outer Membrane Porin
Organism: Nesiotobacter exalbescens DSM 16456
87 reactions and 4 genes.
The model file names no subsystems; reactions are grouped by the subsystem or pathway that their identifiers have in BiGG, VMH, KEGG or MetaCyc, so a group may be only a fragment of its pathway.

reaction | equation | compartment | EC | gene rule | PMID
23cAMP transport via diffusion (extracellular to periplasm) | 2',3'-Cyclic AMP [extracellular space] ⇌ 2',3'-Cyclic AMP [periplasm] | several | - | - | -
23cCMP transport via diffusion (extracellular to periplasm) | 2',3'-Cyclic CMP [extracellular space] ⇌ 2',3'-Cyclic CMP [periplasm] | several | - | - | -
23cGMP transport via diffusion (extracellular to periplasm) | 2',3'-Cyclic GMP [extracellular space] ⇌ 2',3'-Cyclic GMP [periplasm] | several | - | - | -
23cUMP transport via diffusion (extracellular to periplasm) | 2',3'-Cyclic UMP [extracellular space] ⇌ 2',3'-Cyclic UMP [periplasm] | several | - | - | -
D Glycerate 2 phosphate transport via diffusion extracellular to periplasm | D-Glycerate 2-phosphate [extracellular space] ⇌ D-Glycerate 2-phosphate [periplasm] | several | - | WP_028482949.1 | -
3 hydroxyphenylacetic acid transport via diffusion extracellular to periplasm | 3 Hydroxyphenylacetic acid [extracellular space] ⇌ 3 Hydroxyphenylacetic acid [periplasm] | several | - | WP_028480676.1 or WP_028482949.1 | -
3 Phospho D glycerate transport via diffusion extracellular to periplasm | 3-Phospho-D-glycerate [extracellular space] ⇌ 3-Phospho-D-glycerate [periplasm] | several | - | WP_028482949.1 | -
Cisaconitat transport via diffusion extracellular to periplasm | Cis-Aconitate [extracellular space] ⇌ Cis-Aconitate [periplasm] | several | - | WP_028482949.1 | -
Acetate transport via diffusion (extracellular to periplasm) | Acetate [extracellular space] ⇌ Acetate [periplasm] | several | - | WP_081657565.1 | -
L-alanine transport via diffusion (extracellular to periplasm) | L-Alanine [extracellular space] ⇌ L-Alanine [periplasm] | several | - | - | -
GlcNAc-anhMurNAc transport via diffusion (extracellular to periplasm) | N-Acetyl-D-glucosamine(anhydrous)N-Acetylmuramic acid [extracellular space] ⇌ N-Acetyl-D-glucosamine(anhydrous)N-Acetylmuramic acid [periplasm] | several | - | - | -
L-arginine transport via diffusion (extracellular to periplasm) | L-Arginine [extracellular space] ⇌ L-Arginine [periplasm] | several | - | - | -
Arsenite transport via diffusion (extracellular to periplasm) | Arsenite [extracellular space] ⇌ Arsenite [periplasm] | several | - | - | -
L-aspartate transport via diffusion (extracellular to periplasm) | L-Aspartate [extracellular space] ⇌ L-Aspartate [periplasm] | several | - | - | -
Butyrate transport via diffusion (extracellular to periplasm) | Butyrate (n-C4:0) [extracellular space] ⇌ Butyrate (n-C4:0) [periplasm] | several | - | WP_081657565.1 | -
Calcium (Ca+2) transport via diffusion (extracellular to periplasm) | Calcium [extracellular space] ⇌ Calcium [periplasm] | several | 3.6.3.8 | WP_081657565.1 | -
Choline transport via diffusion (extracellular to periplasm) | Choline [extracellular space] ⇌ Choline [periplasm] | several | - | - | -
Cellobiose transport transport via diffusion extracellular to periplasm | Cellobiose [extracellular space] ⇌ Cellobiose [periplasm] | several | - | WP_028480676.1 or WP_028482949.1 | -
Cellobiose transport via permease | Cellobiose [periplasm] → Cellobiose [cytosol] | several | - | - | -
Chloride (Cl-1) transport via diffusion (extracellular to periplasm) | Chloride [extracellular space] ⇌ Chloride [periplasm] | several | - | WP_081657565.1 | -
CO2 transport via diffusion (extracellular to periplasm) | CO2 [extracellular space] ⇌ CO2 [periplasm] | several | - | WP_081657565.1 | -
Cobalt (Co+2) transport via diffusion (extracellular to periplasm) | Co2+ [extracellular space] ⇌ Co2+ [periplasm] | several | - | WP_081657565.1 | -
Copper (Cu+2) transport via diffusion (extracellular to periplasm) | Cu2+ [extracellular space] ⇌ Cu2+ [periplasm] | several | - | WP_081657565.1 | -
Cytidine transport via diffusion (extracellular to periplasm) | Cytidine [extracellular space] ⇌ Cytidine [periplasm] | several | - | - | -
D-arabinose transport via diffusion (extracellular to periplasm) | D Arabinose [extracellular space] ⇌ D Arabinose [periplasm] | several | - | WP_028480676.1 or WP_028482949.1 | -
Decanoate transport via diffusion (extracellular to periplasm) | Decanoate (n-C10:0) [extracellular space] ⇌ Decanoate (n-C10:0) [periplasm] | several | - | - | -
Deoxyribose transport via diffusion extracellular to periplasm | Deoxyribose [extracellular space] ⇌ Deoxyribose [periplasm] | several | - | WP_028482949.1 | -
Ethanol transport via diffusion (extracellular to periplasm) | Ethanol [extracellular space] ⇌ Ethanol [periplasm] | several | - | WP_081657565.1 | -
Iron (II) transport via diffusion (extracellular to periplasm) | Fe2+ [extracellular space] ⇌ Fe2+ [periplasm] | several | - | WP_081657565.1 | -
Iron (III) transport via diffusion (extracellular to periplasm) | Fe3+ [extracellular space] ⇌ Fe3+ [periplasm] | several | - | WP_081657565.1 | -
Formamide transport via diffusion extracellular to periplasm | Formamide [extracellular space] ⇌ Formamide [periplasm] | several | - | WP_028482949.1 | -
Formate transport via diffusion (extracellular to periplasm) | Formate [extracellular space] ⇌ Formate [periplasm] | several | - | WP_081657565.1 | -
D-fructose transport via diffusion (extracellular to periplasm) | D-Fructose [extracellular space] ⇌ D-Fructose [periplasm] | several | - | - | -
Glycero-3-phosphocholine transport via diffusion (extracellular to periplasm) | Sn-Glycero-3-phosphocholine [extracellular space] ⇌ Sn-Glycero-3-phosphocholine [periplasm] | several | - | - | -
Glycero-3-phospho-1-inositol transport via diffusion (extracellular to periplasm) | Sn-Glycero-3-phospho-1-inositol [extracellular space] ⇌ Sn-Glycero-3-phospho-1-inositol [periplasm] | several | - | - | -
Glycerophosphserine transport via diffusion (extracellular to periplasm) | Glycerophosphoserine [extracellular space] ⇌ Glycerophosphoserine [periplasm] | several | - | - | -
D-galacturonate transport via diffusion (extracellular to periplasm) | D-Galacturonate [extracellular space] ⇌ D-Galacturonate [periplasm] | several | - | WP_081657565.1 | -
D-glucuronat transport via diffusion (extracellular to periplasm) | D-Glucuronate [extracellular space] ⇌ D-Glucuronate [periplasm] | several | - | WP_081657565.1 | -
Glycine betaine transport via diffusion (extracellular to periplasm) | Glycine betaine [extracellular space] ⇌ Glycine betaine [periplasm] | several | - | - | -
Glycerol-2-phosphate transport via diffusion (extracellular to periplasm) | Glycerol 2-phosphate [extracellular space] ⇌ Glycerol 2-phosphate [periplasm] | several | - | - | -
Glycerol transport via diffusion (extracellular to periplasm) | Glycerol [extracellular space] ⇌ Glycerol [periplasm] | several | - | WP_081657565.1 | -
Glycine transport via diffusion (extracellular to periplasm) | Glycine [extracellular space] ⇌ Glycine [periplasm] | several | - | - | -
H2O transport via diffusion (extracellular to periplasm) | H2O [extracellular space] ⇌ H2O [periplasm] | several | - | WP_028481120.1 or WP_081657565.1 (can also be spontaneous) | -
H2s transport via diffusion (extracellular to periplasm) | Hydrogen sulfide [extracellular space] ⇌ Hydrogen sulfide [periplasm] | several | - | - | -
Hydrogen transport via diffusion (extracellular to periplasm) | H2 [extracellular space] ⇌ H2 [periplasm] | several | - | WP_081657565.1 | -
L-histidine transport via diffusion (extracellular to periplasm) | L-Histidine [extracellular space] ⇌ L-Histidine [periplasm] | several | - | - | -
Proton transport via diffusion (extracellular to periplasm) | H+ [extracellular space] ⇌ H+ [periplasm] | several | - | WP_081657565.1 | -
Hexanoate transport via diffusion (extracellular to periplasm) | Hexanoate (n-C6:0) [extracellular space] ⇌ Hexanoate (n-C6:0) [periplasm] | several | - | - | -
Hypoxanthine transport via diffusion (extracellular to periplasm) | Hypoxanthine [extracellular space] ⇌ Hypoxanthine [periplasm] | several | - | WP_081657565.1 | -
Citrate transport via diffusion extracellular to periplasm | Isocitrate [extracellular space] ⇌ Isocitrate [periplasm] | several | - | WP_028482949.1 | -
L-isoleucine transport via diffusion (extracellular to periplasm) | L-Isoleucine [extracellular space] ⇌ L-Isoleucine [periplasm] | several | - | WP_081657565.1 | -
Potassium transport via diffusion (extracellular to periplasm) | Potassium [extracellular space] ⇌ Potassium [periplasm] | several | - | WP_081657565.1 | -
L-leucine transport via diffusion (extracellular to periplasm) | L-Leucine [extracellular space] ⇌ L-Leucine [periplasm] | several | - | WP_081657565.1 | -
L-lysine transport via diffusion (extracellular to periplasm) | L-Lysine [extracellular space] ⇌ L-Lysine [periplasm] | several | - | WP_081657565.1 | -
Methanol transport via diffusion (extracellular to periplasm) | Methanol [extracellular space] ⇌ Methanol [periplasm] | several | - | WP_081657565.1 | -
L-methionine transport via diffusion (extracellular to periplasm) | L-Methionine [extracellular space] ⇌ L-Methionine [periplasm] | several | - | - | -
Magnesium (Mg+2) transport via diffusion (extracellular to periplasm) | Magnesium [extracellular space] ⇌ Magnesium [periplasm] | several | - | WP_081657565.1 | -
Manganese (Mn+2) transport via diffusion (extracellular to periplasm) | Mn2+ [extracellular space] ⇌ Mn2+ [periplasm] | several | - | WP_081657565.1 | -
Molybdate transport via diffusion (extracellular to periplasm) | Molybdate [extracellular space] ⇌ Molybdate [periplasm] | several | - | WP_081657565.1 | -
Methanesulfonate transport via diffusion (extracellular to periplasm) | Methanesulfonate [extracellular space] ⇌ Methanesulfonate [periplasm] | several | - | WP_081657565.1 | -
Sodium transport via diffusion (extracellular to periplasm) | Sodium [extracellular space] ⇌ Sodium [periplasm] | several | - | WP_081657565.1 | -
Ammonia transport via diffusion (extracellular to periplasm) | Ammonium [extracellular space] ⇌ Ammonium [periplasm] | several | - | WP_081657565.1 (can also be spontaneous) | -
Nickel transport via diffusion (extracellular to periplasm) | Nickel [extracellular space] ⇌ Nickel [periplasm] | several | - | WP_081657565.1 | -
Nitrite transport via diffusion (extracellular to periplasm) | Nitrite [extracellular space] ⇌ Nitrite [periplasm] | several | - | WP_081657565.1 | -
Nitrate transport via diffusion (extracellular to periplasm) | Nitrate [extracellular space] ⇌ Nitrate [periplasm] | several | - | WP_081657565.1 | -
Oxaloacetate transport via diffusion extracellular to periplasm | Oxaloacetate [extracellular space] ⇌ Oxaloacetate [periplasm] | several | 5.3.2.2 | WP_028482949.1 | -
Octanoate transport via diffusion (extracellular to periplasm) | Octanoate (n-C8:0) [extracellular space] ⇌ Octanoate (n-C8:0) [periplasm] | several | - | - | -
Ornithine transport via diffusion (extracellular to periplasm) | Ornithine [extracellular space] ⇌ Ornithine [periplasm] | several | - | - | -
Phosphate transport via diffusion (extracellular to periplasm) | Phosphate [extracellular space] ⇌ Phosphate [periplasm] | several | - | WP_081657565.1 | -
Propionate transport via diffusion | Propionate (n-C3:0) [extracellular space] ⇌ Propionate (n-C3:0) [periplasm] | several | - | WP_081657565.1 | -
3-phenylpropionate transport via diffusion (extracellular to periplasm) | Phenylpropanoate [extracellular space] ⇌ Phenylpropanoate [periplasm] | several | - | - | -
L-Prolinylglycine transport via diffusion (extracellular to periplasm) | L-Prolinylglycine [extracellular space] ⇌ L-Prolinylglycine [periplasm] | several | - | - | -
L-proline transport via diffusion (extracellular to periplasm) | L-Proline [extracellular space] ⇌ L-Proline [periplasm] | several | - | - | -
Putrescine transport via diffusion (extracellular to periplasm) | Putrescine [extracellular space] ⇌ Putrescine [periplasm] | several | - | - | -
Pyruvate transport via diffusion (extracellular to periplasm) | Pyruvate [extracellular space] ⇌ Pyruvate [periplasm] | several | - | WP_081657565.1 | -
Raffinose transport transport via diffusion extracellular to periplasm | Raffinose [extracellular space] ⇌ Raffinose [periplasm] | several | - | WP_028480676.1 or WP_028482949.1 | -
Ribose transport via diffusion (extracellular to periplasm) | D-Ribose [extracellular space] ⇌ D-Ribose [periplasm] | several | - | - | -
Sulfite transport via diffusion (extracellular to periplasm) | Sulfite [extracellular space] ⇌ Sulfite [periplasm] | several | - | WP_081657565.1 | -
Sulfate transport via diffusion (extracellular to periplasm) | Sulfate [extracellular space] ⇌ Sulfate [periplasm] | several | - | WP_081657565.1 | -
D-tartrate transport via diffusion (extracellular to periplasm) | D-tartrate [extracellular space] ⇌ D-tartrate [periplasm] | several | - | - | -
Tetrathionate transport via diffusion extracellular to periplasm | Tetrathionate [extracellular space] ⇌ Tetrathionate [periplasm] | several | - | WP_028482949.1 | -
Trehalose transport via diffusion (extracellular to periplasm) | Trehalose [extracellular space] ⇌ Trehalose [periplasm] | several | - | - | -
L-tryptophan transport via diffusion (extracellular to periplasm) | L-Tryptophan [extracellular space] ⇌ L-Tryptophan [periplasm] | several | - | - | -
Thiosulfate transport via diffusion (extracellular to periplasm) | Thiosulfate [extracellular space] ⇌ Thiosulfate [periplasm] | several | - | WP_081657565.1 | -
L-valine transport via diffusion (extracellular to periplasm) | L-Valine [extracellular space] ⇌ L-Valine [periplasm] | several | - | WP_081657565.1 | -
D-xylose transport via diffusion (extracellular to periplasm) | D-Xylose [extracellular space] ⇌ D-Xylose [periplasm] | several | - | - | -
Zinc (Zn+2) transport via diffusion (extracellular to periplasm) | Zinc [extracellular space] ⇌ Zinc [periplasm] | several | - | WP_081657565.1 | -

Genes: WP_028482949.1, WP_028480676.1, WP_081657565.1, WP_028481120.1